Iron-sulfur cluster biosynthesis in Hymenobacter polaris

Class: Cofactor biosynthesis. Proteins placed by automatic annotation (unreviewed entries).

Member: cysteine desulfurase (EC 2.8.1.7). Genes: iscS (HHL22_07315, A0A7Y0ACU9)
  (sulfur carrier)-H + L-cysteine = (sulfur carrier)-SH + L-alanine [RHEA:43892]
